MapMan bin: Chromatin organisation > post-translational histone modification > histone lysine methylation
Species: Pisum sativum
Database: MapMan bin assignment (PLAZA 5.0)
Identifier: 12.3.3
Parent bin: Chromatin organisation > post-translational histone modification
Child terms with annotated genes: Chromatin organisation > post-translational histone modification > histone lysine methylation > COMPASS histone trimethylation complex (9); Chromatin organisation > post-translational histone modification > histone lysine methylation > class-I histone methyltransferase activities (26); Chromatin organisation > post-translational histone modification > histone lysine methylation > class-II histone methyltransferase (ASH) (8); Chromatin organisation > post-translational histone modification > histone lysine methylation > class-III histone methyltransferase (Trithorax) (17); Chromatin organisation > post-translational histone modification > histone lysine methylation > class-IV histone methyltransferase (ATXR) (2); Chromatin organisation > post-translational histone modification > histone lysine methylation > class-V histone methyltransferase (Suvar) (6); Chromatin organisation > post-translational histone modification > histone lysine methylation > AOD group histone demethylase activities (5); Chromatin organisation > post-translational histone modification > histone lysine methylation > JmjC group histone demethylase activities (22); Chromatin organisation > post-translational histone modification > histone lysine methylation > histone methylation reader activities (9)

Chromatin organisation > post-translational histone modification > histone lysine methylation > COMPASS histone trimethylation complex (9):
Psat4g117480, Psat0s2006g0160, Psat4g200760, Psat7g172360, Psat2g059840, Psat4g180480, Psat7g172280, Psat0s2006g0120, Psat6g060720

Chromatin organisation > post-translational histone modification > histone lysine methylation > class-I histone methyltransferase activities (26):
- Psat7g089680
- Psat2g065200
- Psat4g081560
- Psat2g167760
- Psat7g005680
- Psat6g038960
- Psat6g161440
- Psat5g072040
- Psat3g149600
- Psat7g171440
- Psat6g171240
- Psat1g034200
- Psat6g223600
- Psat7g152400
- Psat7g014080
- Psat1g164560
- Psat3g019880
- Psat1g039600
- Psat3g062640
- Psat4g194520
- Psat7g010240
- Psat6g109680
- Psat2g188000
- Psat7g168520
- Psat2g171680
- Psat4g012960

Chromatin organisation > post-translational histone modification > histone lysine methylation > class-II histone methyltransferase (ASH) (8):
Psat1g023240 Psat1g113080 Psat2g141600 Psat2g141640 Psat5g084600 Psat5g133640 Psat6g087440 Psat6g191160

Chromatin organisation > post-translational histone modification > histone lysine methylation > class-III histone methyltransferase (Trithorax) (17):
Psat0s3076g0080, Psat0s3330g0040, Psat0s4463g0120, Psat0s4720g0040, Psat0s5291g0080, Psat1g149680, Psat3g193680, Psat4g160800, Psat5g077640, Psat5g265280, Psat6g034360, Psat6g077080, Psat6g077120, Psat6g090640, Psat7g029160, Psat7g160040, Psat7g193080

Chromatin organisation > post-translational histone modification > histone lysine methylation > class-IV histone methyltransferase (ATXR) (2):
- Psat5g061040
- Psat6g036000

Chromatin organisation > post-translational histone modification > histone lysine methylation > class-V histone methyltransferase (Suvar) (6):
- Psat1g089960
- Psat2g163120
- Psat3g055160
- Psat4g090200
- Psat6g062880
- Psat6g143800

Chromatin organisation > post-translational histone modification > histone lysine methylation > AOD group histone demethylase activities (5):
- Psat1g039000
- Psat4g167240
- Psat5g014880
- Psat6g005040
- Psat6g093120

Chromatin organisation > post-translational histone modification > histone lysine methylation > JmjC group histone demethylase activities (22):
Psat1g018680 Psat1g209240 Psat2g138680 Psat2g182320 Psat3g002200 Psat3g026960 Psat4g005560 Psat4g065080 Psat4g150000 Psat5g051160 Psat5g115280 Psat5g141200 Psat6g035400 Psat6g052840 Psat6g099640 Psat6g149920 Psat6g182440 Psat6g233040 Psat6g233400 Psat7g060920 Psat7g107840 Psat7g213880

Chromatin organisation > post-translational histone modification > histone lysine methylation > histone methylation reader activities (9):
Psat0s3568g0080, Psat0s4293g0040, Psat0s4293g0120, Psat0s5414g0040, Psat3g068800, Psat6g153280, Psat6g154280, Psat6g155120, Psat7g232560
